Ent-kaurene biosynthesis

Organism: Solanum lycopersicum
Source: Plant Reactome R-SLY-1119348; GO: ent-kaurene biosynthetic process (GO:0033332)

Inferred computationally, by protein orthology, from the curated rice pathway; names of forms and residue numbers follow that pathway's proteins.

Part of: Secondary metabolism

Steps:

1. ent-copalyl diphosphate synthase
Equation: geranylgeranyl diphosphate => ent-copalyl diphosphate
Compartment: plastid stroma
Catalyst: CPS [chloroplast], ent-copalyl diphosphate synthase activity (EC 5.5.1.13)
Where:
  geranylgeranyl diphosphate = 2-trans,6-trans,10-trans-geranylgeranyl diphosphate
  ent-copalyl diphosphate = 5beta,9alpha,10alpha-labda-8(20),13-dien-15-yl diphosphate

Members (1): CPS